L-arginine biosynthesis in Arcanobacterium phocae

Class: Amino-acid biosynthesis. Proteins placed by automatic annotation (unreviewed entries).

Sub-pathway: carbamoyl phosphate from bicarbonate
Step 1 of 1: carbamoyl-phosphate synthase (glutamine-hydrolyzing) (EC 6.3.5.5); carbamoyl-phosphate synthase (ammonia) (EC 6.3.4.16). Genes: carB (SAMN04489737_1214, A0A1H2LI10)
  hydrogencarbonate + L-glutamine + 2 ATP + H2O = carbamoyl phosphate + L-glutamate + 2 ADP + phosphate + 2 H(+) [RHEA:18633]
  hydrogencarbonate + NH4(+) + 2 ATP = carbamoyl phosphate + 2 ADP + phosphate + 2 H(+) [RHEA:18029]

Sub-pathway: L-arginine from L-ornithine and carbamoyl phosphate
Step 2 of 3: argininosuccinate synthase (EC 6.3.4.5). Genes: argG (SAMN04489737_1739, A0A1H2LQ24)
  L-citrulline + L-aspartate + ATP = 2-(N(omega)-L-arginino)succinate + AMP + diphosphate + H(+) [RHEA:10932]
Step 3 of 3: argininosuccinate lyase (EC 4.3.2.1). Genes: argH (SAMN04489737_1738, A0A1H2LN62)
  2-(N(omega)-L-arginino)succinate = fumarate + L-arginine [RHEA:24020]

Not placed at a step:
Other members. Genes: argR (SAMN04489737_1282, A0A1H2LIG5)
